Ubiquinone and other terpenoid-quinone biosynthesis - Streptomyces liliifuscus
KEGG pathway slf00130
Organism: Streptomyces liliifuscus (Prokaryotes > Bacteria > Actinomycetota > Streptomyces)
The steps and any description are KEGG's general ones. This genome's genes are matched to them by orthology.
Class: Metabolism > Metabolism of cofactors and vitamins

Ubiquinone (UQ), also called coenzyme Q, and plastoquinone (PQ) are electron carriers in oxidative phosphorylation and photosynthesis, respectively. The quinoid nucleus of ubiquinone is derived from the shikimate pathway; 4-hydroxybenzoate is directly formed from chorismate in bacteria, while it can be formed from either chorismate or tyrosine in yeast. The following biosynthesis of terpenoid moiety involves reactions of prenylation, decarboxylation, and three hydroxylations alternating with three methylations. The order of these reactions are somewhat different between bacteria and yeast. Phylloquinone (vitamin K1), menaquinone (vitamin K2), and tocopherol (vitamin E) are fat-soluble vitamins. Phylloquinone is a compound present in all photosynthetic plants serving as a cofactor for photosystem I-mediated electron transport. Menaquinone is an obligatory component of the electron-transfer pathway in bacteria.

Menaquinone biosynthesis, futalosine pathway (module M00930, complete in this genome)
1) Chorismate => 3-[(1-Carboxyvinyl)oxy]benzoate. Chorismate <=> 3-[(1-Carboxyvinyl)oxy]benzoate + H2O (R10666, EC 4.2.1.151). Catalysed by chorismate dehydratase: JEQ17_26870.
2) 3-[(1-Carboxyvinyl)oxy]benzoate => 6-Amino-6-deoxyfutalosine. S-Adenosyl-L-methionine + 3-[(1-Carboxyvinyl)oxy]benzoate + H2O <=> 6-Amino-6-deoxyfutalosine + L-Methionine + HCO3- (R10667, EC 2.5.1.120). Catalysed by aminodeoxyfutalosine synthase: mqnE (JEQ17_26785).
3) 6-Amino-6-deoxyfutalosine => Futalosine. 6-Amino-6-deoxyfutalosine + H2O <=> Futalosine + Ammonia (R10695, EC 3.5.4.40). Catalysed by aminodeoxyfutalosine deaminase: JEQ17_14135.
4) Futalosine => Dehypoxanthine futalosine. Futalosine + H2O <=> Dehypoxanthine futalosine + Hypoxanthine (R08587, EC 3.2.2.26). Catalysed by futalosine hydrolase: JEQ17_20990.
5) Dehypoxanthine futalosine => Cyclic dehypoxanthine futalosine. Dehypoxanthine futalosine + S-Adenosyl-L-methionine <=> Cyclic dehypoxanthine futalosine + 5'-Deoxyadenosine + L-Methionine (R08588, EC 1.21.98.1). Catalysed by cyclic dehypoxanthinyl futalosine synthase: mqnC (JEQ17_27070).
6) Cyclic dehypoxanthine futalosine => 1,4-Dihydroxy-6-naphthoate. Cyclic dehypoxanthine futalosine <=> 1,4-Dihydroxy-6-naphthoate + Glycerone (R08589, EC 4.1.99.29). Catalysed by 5,8-dihydroxy-2-naphthoate synthase: JEQ17_20995.

Ubiquinone biosynthesis, prokaryotes, chorismate (+ polyprenyl-PP) => ubiquinol (module M00117, partly present)
1) Chorismate <=> 4-Hydroxybenzoate. Reaction R01302. No gene is listed for this step.
2) 4-Hydroxybenzoate + all-trans-Polyprenyl diphosphate => 4-Hydroxy-3-polyprenylbenzoate. all-trans-Polyprenyl diphosphate + 4-Hydroxybenzoate <=> 4-Hydroxy-3-polyprenylbenzoate + Diphosphate (R05000, EC 2.5.1.39). Catalysed by 4-hydroxybenzoate polyprenyltransferase: JEQ17_26770.
3) 4-Hydroxy-3-polyprenylbenzoate => 2-Polyprenylphenol. 2-Polyprenylphenol + CO2 <=> 4-Hydroxy-3-polyprenylbenzoate (R04985, EC 4.1.1.98). Catalysed by 4-hydroxy-3-polyprenylbenzoate decarboxylase: JEQ17_26765; flavin prenyltransferase: JEQ17_26775.
4) 2-Polyprenylphenol => 2-Polyprenyl-6-hydroxyphenol. Reaction R08768. No gene is listed for this step.
5) 2-Polyprenyl-6-hydroxyphenol => 2-Polyprenyl-6-methoxyphenol. 2-Polyprenyl-6-hydroxyphenol + S-Adenosyl-L-methionine <=> 2-Polyprenyl-6-methoxyphenol + S-Adenosyl-L-homocysteine (R08769, EC 2.1.1.222). Catalysed by 2-polyprenyl-6-hydroxyphenyl methylase / 3-demethylubiquinone-9 3-methyltransferase: JEQ17_01245.
6) 2-Polyprenyl-6-methoxyphenol => 2-Methoxy-6-all-trans-polyprenyl-1,4-benzoquinol. 2-Polyprenyl-6-methoxyphenol + Oxygen <=> 2-Methoxy-6-all-trans-polyprenyl-1,4-benzoquinol + H2O (R12658, EC 1.14.13.-). Catalysed by 2-octaprenyl-6-methoxyphenol hydroxylase: JEQ17_25945.
7) 2-Methoxy-6-all-trans-polyprenyl-1,4-benzoquinol => 5-Methoxy-2-methyl-3-(all-trans-polyprenyl)benzene-1,4-diol. S-Adenosyl-L-methionine + 2-Methoxy-6-all-trans-polyprenyl-1,4-benzoquinol <=> S-Adenosyl-L-homocysteine + 5-Methoxy-2-methyl-3-(all-trans-polyprenyl)benzene-1,4-diol (R09737, EC 2.1.1.201). Catalysed by demethylmenaquinone methyltransferase / 2-methoxy-6-polyprenyl-1,4-benzoquinol methylase: JEQ17_00410, JEQ17_27195.
8) 5-Methoxy-2-methyl-3-(all-trans-polyprenyl)benzene-1,4-diol => 3-Demethylubiquinol. Reaction R12067. No gene is listed for this step.
9) 3-Demethylubiquinol => Ubiquinol. S-Adenosyl-L-methionine + 3-Demethylubiquinol <=> S-Adenosyl-L-homocysteine + Ubiquinol (R12657, EC 2.1.1.64). Catalysed by 2-polyprenyl-6-hydroxyphenyl methylase / 3-demethylubiquinone-9 3-methyltransferase: JEQ17_01245.

Further reactions
(1R,6R)-6-Hydroxy-2-succinylcyclohexa-2,4-diene-1-carboxylate => 2-Succinylbenzoate. 2-Succinylbenzoate + H2O <=> (1R,6R)-6-Hydroxy-2-succinylcyclohexa-2,4-diene-1-carboxylate (R04031, EC 4.2.1.113). Catalysed by o-succinylbenzoate synthase: menC (JEQ17_28940).
Demethylmenaquinol => Menaquinol. Demethylmenaquinol + S-Adenosyl-L-methionine <=> Menaquinol + S-Adenosyl-L-homocysteine (R09736, EC 2.1.1.163). Catalysed by demethylmenaquinone methyltransferase / 2-methoxy-6-polyprenyl-1,4-benzoquinol methylase: JEQ17_00410, JEQ17_27195.
Phylloquinone => Phylloquinol. Phylloquinone + NADH + H+ <=> Phylloquinol + NAD+ (R03816, EC 1.6.5.2). Catalysed by NAD(P)H dehydrogenase (quinone): JEQ17_00565; NAD(P)H dehydrogenase (quinone): JEQ17_09775, JEQ17_27430, JEQ17_46690.
Menaquinone => Menaquinol. Menaquinone + H+ + NADH <=> Menaquinol + NAD+ (R02964, EC 1.6.5.2). Catalysed by NAD(P)H dehydrogenase (quinone): JEQ17_00565; NAD(P)H dehydrogenase (quinone): JEQ17_09775, JEQ17_27430, JEQ17_46690.
3-(4-Hydroxyphenyl)pyruvate => Homogentisate. 3-(4-Hydroxyphenyl)pyruvate + Oxygen <=> Homogentisate + CO2 (R02521, EC 1.13.11.27). Catalysed by 4-hydroxyphenylpyruvate dioxygenase: hppD (JEQ17_28975).
2-Polyprenyl-6-methoxyphenol + Oxygen <=> 2-Polyprenyl-6-methoxy-1,4-benzoquinone + H2O (R08773, EC 1.14.13.-). Catalysed by 2-octaprenyl-6-methoxyphenol hydroxylase: JEQ17_25945.
2-Polyprenyl-6-methoxy-1,4-benzoquinone + S-Adenosyl-L-methionine <=> 2-Polyprenyl-3-methyl-6-methoxy-1,4-benzoquinone + S-Adenosyl-L-homocysteine (R08774). Catalysed by demethylmenaquinone methyltransferase / 2-methoxy-6-polyprenyl-1,4-benzoquinol methylase: JEQ17_00410, JEQ17_27195.

Compounds on the reference map, across all species
L-Tyrosine; 4-Hydroxybenzoate; p-Coumaroyl-CoA; Chorismate; Geranyl diphosphate; Geranylgeranyl diphosphate; Ubiquinol; Ubiquinone; trans-Cinnamate; Homogentisate; 4-Coumarate; Menaquinone; Isochorismate; 3-(4-Hydroxyphenyl)pyruvate; Phylloquinone; alpha-Tocopherol; gamma-Tocopherol; 2-Succinylbenzoate; 4-Hydroxybenzoyl-CoA; 2-Succinylbenzoyl-CoA; Phylloquinol; 1,4-Dihydroxy-2-naphthoate; (R)-3-(4-Hydroxyphenyl)lactate; 4-(beta-D-Glucosyloxy)benzoate; all-trans-Nonaprenyl diphosphate; Phytyl diphosphate; 2-Polyprenylphenol; (1R,6R)-6-Hydroxy-2-succinylcyclohexa-2,4-diene-1-carboxylate; Menaquinol; all-trans-Polyprenyl diphosphate; 4-Hydroxy-3-polyprenylbenzoate; Vitamin K1 epoxide; Spirodilactone; Geranylhydroquinone; 2-Phytyl-1,4-naphthoquinone; delta-Tocopherol; beta-Tocopherol; alpha-Tocotrienol; beta-Tocotrienol; gamma-Tocotrienol; delta-Tocotrienol; 1,4-Dihydroxy-2-naphthoyl-CoA; 2-Methyl-6-phytylquinol; 2,3-Dimethyl-5-phytylquinol; 2-Succinyl-5-enolpyruvyl-6-hydroxy-3-cyclohexene-1-carboxylate; Plastoquinol-9; Futalosine; Dehypoxanthine futalosine; Cyclic dehypoxanthine futalosine; 1,4-Dihydroxy-6-naphthoate; Shikonin; 2-Polyprenyl-6-hydroxyphenol; 2-Polyprenyl-6-methoxyphenol; 3,4-Dihydroxy-5-polyprenylbenzoate; 3-Methoxy-4-hydroxy-5-polyprenylbenzoate; 2-Polyprenyl-3-methyl-6-methoxy-1,4-benzoquinone; 2-Polyprenyl-3-methyl-5-hydroxy-6-methoxy-1,4-benzoquinone; 2-Methyl-6-solanyl-1,4-benzoquinol; Geranyl-hydroxybenzoate; 3''-Hydroxy-geranylhydroquinone; Deoxyshikonin; Dihydroechinofuran; Dihydroshikonofuran; Demethylmenaquinol; 2-Methoxy-6-all-trans-polyprenyl-1,4-benzoquinol; 5-Methoxy-2-methyl-3-(all-trans-polyprenyl)benzene-1,4-diol; 2,3-Epoxymenaquinone; 6-Geranylgeranyl-2-methylbenzene-1,4-diol; 6-Geranylgeranyl-2,3-dimethylbenzene-1,4-diol; 3-[(1-Carboxyvinyl)oxy]benzoate; 6-Amino-6-deoxyfutalosine; Demethylphylloquinol; 3-Demethylubiquinol; 2-Carboxy-1,4-naphthoquinone

Modules complete in this genome
Menaquinone biosynthesis, futalosine pathway (M00930)

Related pathways
Oxidative phosphorylation; Phenylalanine, tyrosine and tryptophan biosynthesis; Terpenoid backbone biosynthesis
